DUMP biosynthesis in Halomonas nitroreducens

Class: Pyrimidine metabolism. Proteins placed by automatic annotation (unreviewed entries).

Sub-pathway: dUMP from dCTP (dUTP route)
Step 1 of 2: dCTP deaminase (EC 3.5.4.13). Genes: dcd (EKG36_16385, A0A431V005)
  dCTP + H2O + H(+) = dUTP + NH4(+) [RHEA:22680]
Step 2 of 2: dUTP diphosphatase (EC 3.6.1.23). Genes: dut (EKG36_10665, A0A3S0HT88)
  dUTP + H2O = dUMP + diphosphate + H(+) [RHEA:10248]
